Gut microbiome atlas model msp_0972: Valine, leucine and isoleucine biosynthesis
Organism: unclassified Prevotellaceae (metagenomic species pangenome msp_0972)
12 reactions.
The model file names no subsystems; reactions are grouped by the subsystem or pathway that their identifiers have in BiGG, VMH, KEGG or MetaCyc, so a group may be only a fragment of its pathway.

1. rxn00735, EC 1.1.1.85
   NADH + CO2 + 2-Oxobutyrate <=> NAD + D-erythro-3-Methylmalate  (cytosol)

2. rxn02751
   H2O + Citraconate <=> D-erythro-3-Methylmalate  (cytosol)

3. 3-Carboxy-3-hydroxy-4-methylpentanoate 3-methyl-2-oxobutanoate-lyase (rxn00902), EC 2.3.3.13, 4.1.3.12
   H2O + Acetyl-CoA + 3-Methyl-2-oxobutanoate => CoA + H+ + 2-Isopropylmalate  (cytosol)

4. 2-Isopropylmalate hydro-lyase (rxn02789), EC 4.2.1.33
   2-Isopropylmalate <=> H2O + 2-Isopropylmaleate  (cytosol)

5. 3-Isopropylmalate hydro-lyase (rxn02811), EC 4.2.1.33
   3-Isopropylmalate <=> H2O + 2-Isopropylmaleate  (cytosol)

6. (R)-2-Methylmalate hydro-lyase (rxn02749), EC 4.2.1.35
   D-Citramalate <=> H2O + Citraconate  (cytosol)

7. 3-Isopropylmalate:NAD+ oxidoreductase (rxn03062), EC 1.1.1.85
   NAD + 3-Isopropylmalate <=> NADH + H+ + 2-isopropyl-3-oxosuccinate  (cytosol)

8. (R)-2,3-Dihydroxy-3-methylbutanoate:NADP+ oxidoreductase (rxn03068), EC 1.1.1.86
   NADPH + H+ + 2-Oxo-3-hydroxyisovalerate => NADP + 2,3-Dihydroxy-isovalerate  (cytosol)

9. 2-aceto-2-hydroxybutanoate synthase (rxn08043), EC 4.1.3.18
   Pyruvate + H+ + 2-Oxobutyrate => CO2 + 2-Aceto-2-hydroxybutanoate  (cytosol)

10. (S)-2-Aceto-2-hydroxybutanoate:NADP+ oxidoreductase (isomerizing) (rxn03436), EC 1.1.1.86, 5.4.99.3
   2-Aceto-2-hydroxybutanoate <=> (R)-3-Hydroxy-3-methyl-2-oxopentanoate  (cytosol)

11. (R)-2,3-Dihydroxy-3-methylpentanoate:NADP+ oxidoreductase (rxn03435), EC 1.1.1.86
   NADPH + H+ + (R)-3-Hydroxy-3-methyl-2-oxopentanoate => NADP + 2,3-Dihydroxy-3-methylvalerate  (cytosol)

12. (R)-2,3-Dihydroxy-3-methylpentanoate hydro-lyase (rxn03437), EC 4.2.1.9
   2,3-Dihydroxy-3-methylvalerate => H2O + 3MOP  (cytosol)